Organism: Candidatus Izimaplasma bacterium HR1, genome GCA_000755705.1 (Mycoplasmota); 4 of 13 orthologous groups of one pathway present.

- PanE, Ketopantoate reductase (COG1893; EC 1.1.1.169): KQ51_00635 (AIO18515.1, 340 aa)
- GadA, Aspartate 1-decarboxylase (COG0076; EC 4.1.1.11): KQ51_01181 (AIO19058.1, 473 aa)
- CoaD, Phosphopantetheine adenylyltransferase (COG0669; EC 2.7.7.3): KQ51_01411 (AIO19287.1, 159 aa)
- CoaE, Dephospho-CoA kinase (COG0237; EC 2.7.1.24): KQ51_01744 (AIO19618.1, 197 aa)
Not found in this genome: PanB (COG0413), PanD (COG0853), PanC (COG0414), aPPS (COG1701), CoaA (COG1072), PanK (COG5146), PoK (COG1829), CoaBC (COG0452), CAB4 (COG1019)

Pathway or system: Pantothenate/CoA biosynthesis.
